L-arginine degradation VI (arginase 2 pathway)

Organism: Boechera stricta
Source: BstrictaCyc enzyme list, placed on PMN pathways by enzyme name (computationally predicted pathway/genome database)

Steps:
1. H2O + L-arginine => urea + L-ornithine (EC 3.5.3.1; ARGINASE-RXN)
   enzyme: arginase, encoded by Bostr.9686s0015
2. L-ornithine + 2-oxoglutarate => L-glutamate + L-glutamate 5-semialdehyde (EC 2.6.1.13; ORNITHINE-GLU-AMINOTRANSFERASE-RXN)
   enzyme: ornithine aminotransferase, encoded by Bostr.8819s0154
3. L-glutamate 5-semialdehyde <=> H+ + H2O + (S)-1-pyrroline-5-carboxylate (SPONTPRO-RXN; spontaneous)
4. (S)-1-pyrroline-5-carboxylate + NAD(P)H + 2 H+ => L-proline + NAD(P)+ (EC 1.5.1.2; PYRROLINECARBREDUCT-RXN)
   enzyme: pyrroline-5-carboxylate reductase, encoded by Bostr.2902s0217

Genes (3): Bostr.9686s0015, Bostr.8819s0154, Bostr.2902s0217

Identifier: ARG-PRO-PWY
Pathway class: L-arginine Degradation
Linked pathways: L-proline -> L-proline degradation
Evidence in the reference record: computational

Summary (from the reference record of this pathway):
In AraCyc: The existence of this pathway in Arabidopsis is supported by literature evidence. Arabidopsis enzymes were found for each step of this pathway, suggesting its existence in this organism. However the pathway as it is presented remains to be confirmed. The computational assignment of enzymes and genes to the pathway remains to be validated. In the meantime, more information on curated enzymes from other species can be obtained by clicking on the pathway unification link to MetaCyc (see below).
